# Nucleotide excision repair - Perca fluviatilis (European perch)
KEGG pathway pflt03420
Organism: Perca fluviatilis (European perch) (Eukaryotes > Animals > Fishes > other Teleostei)
Genes are placed on KEGG's reference pathway by orthology. The organism may not use every step.
Only part of this genome's gene assignments is listed here.
Class: Genetic Information Processing > Replication and repair

Nucleotide excision repair (NER) is a mechanism to recognize and repair bulky DNA damage caused by compounds, environmental carcinogens, and exposure to UV-light. In humans hereditary defects in the NER pathway are linked to at least three diseases: xeroderma pigmentosum (XP), Cockayne syndrome (CS), and trichothiodystrophy (TTD). The repair of damaged DNA involves at least 30 polypeptides within two different sub-pathways of NER known as transcription-coupled repair (TCR-NER) and global genome repair (GGR-NER). TCR refers to the expedited repair of lesions located in the actively transcribed strand of genes by RNA polymerase II (RNAP II). In GGR-NER the first step of damage recognition involves XPC-hHR23B complex together with XPE complex (in prokaryotes, uvrAB complex). The following steps of GGR-NER and TCR-NER are similar.

Genes:
pole (120560148): DNA polymerase epsilon subunit 1 [K02324; EC 2.7.7.7]
pole2 (120548793): DNA polymerase epsilon subunit 2 [K02325; EC 2.7.7.7]
pole3 (120556017): DNA polymerase epsilon subunit 3 [K02326; EC 2.7.7.7]
pold1 (120574007): DNA polymerase delta subunit 1 [K02327; EC 2.7.7.7]
pold2 (120560206): DNA polymerase delta subunit 2 [K02328]
polr2a (120573077): DNA-directed RNA polymerase II subunit RPB1 [K03006; EC 2.7.7.6]
polr2l (120556110): DNA-directed RNA polymerases I, II, and III subunit RPABC5 [K03007]
polr2j (120558030): DNA-directed RNA polymerase II subunit RPB11 [K03008]
polr2k (120571240): DNA-directed RNA polymerases I, II, and III subunit RPABC4 [K03009]
polr2eb (120565140): DNA-directed RNA polymerases I, II, and III subunit RPABC1 [K03013]
polr2f (120575085): DNA-directed RNA polymerases I, II, and III subunit RPABC2 [K03014]
polr2h (120565810): DNA-directed RNA polymerases I, II, and III subunit RPABC3 [K03016]
gtf2h1 (120564065): transcription initiation factor TFIIH subunit 1 [K03141]
gtf2h2 (120561267): transcription initiation factor TFIIH subunit 2 [K03142]
gtf2h4 (120571660): transcription initiation factor TFIIH subunit 4 [K03144]
rbx1 (120574240): E3 ubiquitin-protein ligase RBX1 [K03868; EC 2.3.2.32]
pcna (120560306): proliferating cell nuclear antigen [K04802]
rpa1 (120570514): replication factor A1 [K07466]
cul4a (120555562): cullin 4 [K10609]
cul4b (120566677): cullin 4 [K10609]
ddb1 (120555871): DNA damage-binding protein 1 [K10610]
lig1 (120568892): DNA ligase 1 [K10747; EC 6.5.1.1, 6.5.1.6, 6.5.1.7]
rfc1 (120560663): replication factor C subunit 1 [K10754]
rfc2 (120559477): replication factor C subunit 2/4 [K10755]
rfc4 (120565824): replication factor C subunit 2/4 [K10755]
rfc3 (120543714): replication factor C subunit 3/5 [K10756]
rfc5 (120560822): replication factor C subunit 3/5 [K10756]
rad23aa (120573985): UV excision repair protein RAD23 [K10839]
ercc6 (120547853): DNA excision repair protein ERCC-6 [K10841]
ercc2 (120552098): DNA excision repair protein ERCC-2 [K10844; EC 5.6.2.3]
gtf2h5 (120547330): TFIIH basal transcription factor complex TTD-A subunit [K10845]
xpa (120567252): DNA-repair protein complementing XP-A cells [K10847]
